Arginine and proline metabolism - Alcaligenes ammonioxydans
KEGG pathway aamm00330
Organism: Alcaligenes ammonioxydans (Prokaryotes > Bacteria > Betaproteobacteria > Alcaligenes)
The steps and any description are KEGG's general ones. This genome's genes are matched to them by orthology.
Class: Metabolism > Amino acid metabolism

[Proline biosynthesis, glutamate => proline (module M00015, complete in this genome)]
1. L-Glutamate => L-Glutamyl 5-phosphate. ATP + L-Glutamate <=> ADP + L-Glutamyl 5-phosphate (R00239, EC 2.7.2.11). Catalysed by glutamate 5-kinase: FE795_14585.
2. L-Glutamyl 5-phosphate => L-Glutamate 5-semialdehyde. L-Glutamate 5-semialdehyde + Orthophosphate + NADP+ <=> L-Glutamyl 5-phosphate + NADPH + H+ (R03313, EC 1.2.1.41). Catalysed by glutamate-5-semialdehyde dehydrogenase: FE795_11860.
3. L-Glutamate 5-semialdehyde <=> (S)-1-Pyrroline-5-carboxylate. L-Glutamate 5-semialdehyde <=> (S)-1-Pyrroline-5-carboxylate + H2O (R03314). Non-enzymatic.
4. (S)-1-Pyrroline-5-carboxylate <=> L-Proline. L-Proline + NADP+ <=> (S)-1-Pyrroline-5-carboxylate + NADPH + H+ (R01251, EC 1.5.1.2). Catalysed by pyrroline-5-carboxylate reductase: FE795_08730.

[GABA biosynthesis, eukaryotes, putrescine => GABA (module M00135, complete in this genome)]
1. Putrescine => N-Acetylputrescine. Reaction R01156. No gene is listed for this step.
2. N-Acetylputrescine => N4-Acetylaminobutanal. N-Acetylputrescine + H2O + Oxygen <=> N4-Acetylaminobutanal + Ammonia + Hydrogen peroxide (R04025, EC 1.4.3.4). Catalysed by monoamine oxidase: FE795_04280.
3. N4-Acetylaminobutanal => 4-Acetamidobutanoate. N4-Acetylaminobutanal + NAD+ + H2O <=> 4-Acetamidobutanoate + NADH + H+ (R05050, EC 1.2.1.3). Catalysed by aldehyde dehydrogenase (NAD+): FE795_03425.
4. 4-Acetamidobutanoate => 4-Aminobutanoate. Reaction R01987. No gene is listed for this step.

[Proline degradation, proline => glutamate (module M00970, complete in this genome)]
1. L-Proline => (S)-1-Pyrroline-5-carboxylate. L-Proline + Quinone <=> (S)-1-Pyrroline-5-carboxylate + Hydroquinone (R01253, EC 1.5.5.2). Catalysed by RHH-type transcriptional regulator, proline utilization regulon repressor / proline dehydrogenase / delta 1-pyrroline-5-carboxylate dehydrogenase: putA (FE795_06835).
2. (S)-1-Pyrroline-5-carboxylate <=> L-Glutamate 5-semialdehyde. L-Glutamate 5-semialdehyde <=> (S)-1-Pyrroline-5-carboxylate + H2O (R03314). Non-enzymatic.
3. L-Glutamate 5-semialdehyde => L-Glutamate. L-Glutamate 5-semialdehyde + NADP+ + H2O <=> L-Glutamate + NADPH + H+ (R13148, EC 1.2.1.88). Catalysed by RHH-type transcriptional regulator, proline utilization regulon repressor / proline dehydrogenase / delta 1-pyrroline-5-carboxylate dehydrogenase: putA.

[GABA biosynthesis, prokaryotes, putrescine => GABA (module M00136, partly present)]
1. Putrescine => gamma-L-Glutamylputrescine. Reaction R07414. No gene is listed for this step.
2. gamma-L-Glutamylputrescine => gamma-Glutamyl-gamma-aminobutyraldehyde. gamma-L-Glutamylputrescine + H2O + Oxygen <=> gamma-Glutamyl-gamma-aminobutyraldehyde + Ammonia + Hydrogen peroxide (R07415, EC 1.4.3.-). Catalysed by gamma-glutamylputrescine oxidase: FE795_09910.
3. gamma-Glutamyl-gamma-aminobutyraldehyde => 4-(L-gamma-Glutamylamino)butanoate. gamma-Glutamyl-gamma-aminobutyraldehyde + NAD+ + H2O <=> 4-(L-gamma-Glutamylamino)butanoate + NADH + H+ (R07417, EC 1.2.1.99). Catalysed by 4-(gamma-glutamylamino)butanal dehydrogenase: FE795_03990. Alternatively: gamma-Glutamyl-gamma-aminobutyraldehyde + NADP+ + H2O <=> 4-(L-gamma-Glutamylamino)butanoate + NADPH + H+ (R07418, EC 1.2.1.99). Catalysed by 4-(gamma-glutamylamino)butanal dehydrogenase: FE795_03990.
4. 4-(L-gamma-Glutamylamino)butanoate => 4-Aminobutanoate. Reaction R07419. No gene is listed for this step.

[Polyamine biosynthesis, arginine => agmatine => putrescine => spermidine (module M00133, partly present)]
1. L-Arginine => Agmatine. L-Arginine <=> Agmatine + CO2 (R00566, EC 4.1.1.19). Catalysed by arginine decarboxylase: FE795_00680, FE795_02515, FE795_09800.
2. Agmatine => Putrescine. Reaction R01157. No gene is listed for this step.
3. New starting compound: S-Adenosyl-L-methionine => S-Adenosylmethioninamine. Reaction R00178. No gene is listed for this step.
4. S-Adenosylmethioninamine + Putrescine => Spermidine. S-Adenosylmethioninamine + Putrescine <=> 5'-Methylthioadenosine + Spermidine (R01920, EC 2.5.1.16). Catalysed by spermidine synthase: speE (FE795_11450).

[Further reactions]
  (S)-1-Pyrroline-5-carboxylate <=> L-Proline. L-Proline + NAD+ <=> (S)-1-Pyrroline-5-carboxylate + NADH + H+ (R01248, EC 1.5.1.2). Catalysed by pyrroline-5-carboxylate reductase: FE795_08730.
  L-Arginine => L-Ornithine. L-Arginine + H2O <=> L-Ornithine + Urea (R00551, EC 3.5.3.1). Catalysed by arginase: FE795_10000.
  4-Aminobutyraldehyde => 4-Aminobutanoate. 4-Aminobutyraldehyde + NADP+ + H2O <=> 4-Aminobutanoate + NADPH + H+ (R01986, EC 1.2.1.3). Catalysed by aldehyde dehydrogenase (NAD+): FE795_03425.
  4-Aminobutyraldehyde => 4-Aminobutanoate. 4-Aminobutyraldehyde + NAD+ + H2O <=> 4-Aminobutanoate + NADH + H+ (R02549, EC 1.2.1.3). Catalysed by aldehyde dehydrogenase (NAD+): FE795_03425.
  Putrescine => N-Acetylputrescine. Acetyl-CoA + Putrescine <=> CoA + N-Acetylputrescine (R01154, EC 2.3.1.57). Catalysed by diamine N-acetyltransferase: speG (FE795_05410).
  L-Glutamate 5-semialdehyde => L-Glutamate. L-Glutamate 5-semialdehyde + NAD+ + H2O <=> L-Glutamate + NADH + H+ (R00245, EC 1.2.1.88). Catalysed by RHH-type transcriptional regulator, proline utilization regulon repressor / proline dehydrogenase / delta 1-pyrroline-5-carboxylate dehydrogenase: putA.
  (S)-1-Pyrroline-5-carboxylate => L-Glutamate. (S)-1-Pyrroline-5-carboxylate + NAD+ + 2 H2O <=> L-Glutamate + NADH + H+ (R00707, EC 1.2.1.88). Catalysed by RHH-type transcriptional regulator, proline utilization regulon repressor / proline dehydrogenase / delta 1-pyrroline-5-carboxylate dehydrogenase: putA.
  L-1-Pyrroline-3-hydroxy-5-carboxylate => Hydroxyproline. Hydroxyproline + NAD+ <=> L-1-Pyrroline-3-hydroxy-5-carboxylate + NADH + H+ (R03291, EC 1.5.1.2). Catalysed by pyrroline-5-carboxylate reductase: FE795_08730.
  L-1-Pyrroline-3-hydroxy-5-carboxylate => Hydroxyproline. Hydroxyproline + NADP+ <=> L-1-Pyrroline-3-hydroxy-5-carboxylate + NADPH + H+ (R03293, EC 1.5.1.2). Catalysed by pyrroline-5-carboxylate reductase: FE795_08730.
  L-4-Hydroxyglutamate semialdehyde => L-erythro-4-Hydroxyglutamate. L-erythro-4-Hydroxyglutamate + NADH + H+ <=> L-4-Hydroxyglutamate semialdehyde + NAD+ + H2O (R05051, EC 1.2.1.88). Catalysed by RHH-type transcriptional regulator, proline utilization regulon repressor / proline dehydrogenase / delta 1-pyrroline-5-carboxylate dehydrogenase: putA.
  L-erythro-4-Hydroxyglutamate => (4R)-4-Hydroxy-2-oxoglutarate. L-erythro-4-Hydroxyglutamate + 2-Oxoglutarate <=> (4R)-4-Hydroxy-2-oxoglutarate + L-Glutamate (R05052, EC 2.6.1.1). Catalysed by aspartate aminotransferase: FE795_00155.
  L-erythro-4-Hydroxyglutamate => (4R)-4-Hydroxy-2-oxoglutarate. D-Aspartate + (4R)-4-Hydroxy-2-oxoglutarate <=> Oxaloacetate + L-erythro-4-Hydroxyglutamate (R05053, EC 2.6.1.21). Catalysed by D-alanine transaminase: FE795_01165.
  L-1-Pyrroline-3-hydroxy-5-carboxylate => L-erythro-4-Hydroxyglutamate. L-1-Pyrroline-3-hydroxy-5-carboxylate + NAD+ + 2 H2O <=> L-erythro-4-Hydroxyglutamate + NADH + H+ (R04444, EC 1.2.1.88). Catalysed by RHH-type transcriptional regulator, proline utilization regulon repressor / proline dehydrogenase / delta 1-pyrroline-5-carboxylate dehydrogenase: putA.
  L-1-Pyrroline-3-hydroxy-5-carboxylate => L-erythro-4-Hydroxyglutamate. L-1-Pyrroline-3-hydroxy-5-carboxylate + NADP+ + 2 H2O <=> L-erythro-4-Hydroxyglutamate + NADPH + H+ (R04445, EC 1.2.1.88). Catalysed by RHH-type transcriptional regulator, proline utilization regulon repressor / proline dehydrogenase / delta 1-pyrroline-5-carboxylate dehydrogenase: putA.
  1-Pyrroline-2-carboxylate => L-Proline. L-Proline + NAD+ <=> 1-Pyrroline-2-carboxylate + NADH + H+ (R01246, EC 1.5.1.1). Catalysed by 1-piperideine-2-carboxylate/1-pyrroline-2-carboxylate reductase [NAD(P)H]: FE795_13800.
  1-Pyrroline-2-carboxylate => L-Proline. L-Proline + NADP+ <=> 1-Pyrroline-2-carboxylate + NADPH + H+ (R01249, EC 1.5.1.1). Catalysed by 1-piperideine-2-carboxylate/1-pyrroline-2-carboxylate reductase [NAD(P)H]: FE795_13800.
  Peptide => L-Proline. Peptide + H2O <=> L-Proline + Peptide (R00135, EC 3.4.11.5). Catalysed by proline iminopeptidase: pip (FE795_02405).

[Modules complete in this genome]
  GABA biosynthesis, eukaryotes, putrescine => GABA (M00135)
  Proline biosynthesis, glutamate => proline (M00015)
  Proline degradation, proline => glutamate (M00970)
